A KEGG organism pathway
Organism: Azospira oryzae (Prokaryotes > Bacteria > Betaproteobacteria > Azospira)
The steps and any description are KEGG's general ones. This genome's genes are matched to them by orthology.

[Reactions]
  5-Oxopentanoate <=> Glutarate. 5-Oxopentanoate + NAD+ + H2O <=> Glutarate + NADH + H+ (R02401, EC 1.2.1.20). Catalysed by succinate-semialdehyde dehydrogenase / glutarate-semialdehyde dehydrogenase: Dsui_0437.
  Glutaryl-CoA => Crotonoyl-CoA. Glutaryl-CoA + Electron-transferring flavoprotein <=> Crotonoyl-CoA + Reduced electron-transferring flavoprotein + CO2 (R02488, EC 1.3.8.6). Catalysed by glutaryl-CoA dehydrogenase: Dsui_3369.
  Crotonoyl-CoA => (S)-3-Hydroxybutanoyl-CoA. (S)-3-Hydroxybutanoyl-CoA <=> Crotonoyl-CoA + H2O (R03026, EC 4.2.1.17). Catalysed by enoyl-CoA hydratase: Dsui_1378; 3-hydroxyacyl-CoA dehydrogenase / enoyl-CoA hydratase / 3-hydroxybutyryl-CoA epimerase: Dsui_0323.
  (S)-3-Hydroxybutanoyl-CoA <=> Acetoacetyl-CoA. (S)-3-Hydroxybutanoyl-CoA + NAD+ <=> Acetoacetyl-CoA + NADH + H+ (R01975, EC 1.1.1.35). Catalysed by 3-hydroxyacyl-CoA dehydrogenase / enoyl-CoA hydratase / 3-hydroxybutyryl-CoA epimerase: Dsui_0323.
  Acetoacetyl-CoA => Acetyl-CoA. 2 Acetyl-CoA <=> CoA + Acetoacetyl-CoA (R00238, EC 2.3.1.9). Catalysed by acetyl-CoA C-acetyltransferase: Dsui_0325, Dsui_0976, Dsui_3239.
  [Dihydrolipoyllysine-residue succinyltransferase] S-glutaryldihydrolipoyllysine => Glutaryl-CoA. Glutaryl-CoA + Enzyme N6-(dihydrolipoyl)lysine <=> CoA + [Dihydrolipoyllysine-residue succinyltransferase] S-glutaryldihydrolipoyllysine (R02571, EC 2.3.1.61). Catalysed by 2-oxoglutarate dehydrogenase E2 component (dihydrolipoamide succinyltransferase): Dsui_2218.
  Enzyme N6-(dihydrolipoyl)lysine => Enzyme N6-(lipoyl)lysine. Enzyme N6-(dihydrolipoyl)lysine + NAD+ <=> Enzyme N6-(lipoyl)lysine + NADH + H+ (R07618, EC 1.8.1.4). Catalysed by dihydrolipoyl dehydrogenase: Dsui_2219, Dsui_1576.
  D-Lysine <=> 6-Amino-2-oxohexanoate. D-Lysine + 2-Oxo acid <=> 6-Amino-2-oxohexanoate + D-Amino acid (R02851, EC 2.6.1.21). Catalysed by D-alanine transaminase: Dsui_0900.
  4-Trimethylammoniobutanal => 4-Trimethylammoniobutanoate. 4-Trimethylammoniobutanal + NAD+ + H2O <=> 4-Trimethylammoniobutanoate + NADH + H+ (R03283, EC 1.2.1.3). Catalysed by aldehyde dehydrogenase (NAD+): Dsui_0105.

Name of this pathway: Lysine degradation - Azospira oryzae
KEGG pathway dsu00310
Class: Metabolism > Amino acid metabolism
